# Amino sugar and nucleotide sugar metabolism - Acinetobacter guillouiae
KEGG pathway agu00520
Organism: Acinetobacter guillouiae (Prokaryotes > Bacteria > other Gammaproteobacteria > Acinetobacter)
The steps and any description are KEGG's general ones. This genome's genes are matched to them by orthology.
Class: Metabolism > Glycan biosynthesis and metabolism

## UDP-MurNAc biosynthesis, Fru-6P => UDP-MurNAc (module M00995, complete in this genome)
1) D-Fructose 6-phosphate => D-Glucosamine 6-phosphate. L-Glutamine + D-Fructose 6-phosphate <=> L-Glutamate + D-Glucosamine 6-phosphate (R00768, EC 2.6.1.16). Catalysed by glutamine---fructose-6-phosphate transaminase (isomerizing): glmS (AS4_00900).
2) D-Glucosamine 6-phosphate <=> alpha-D-Glucosamine 1-phosphate. alpha-D-Glucosamine 1-phosphate <=> D-Glucosamine 6-phosphate (R02060, EC 5.4.2.10). Catalysed by phosphoglucosamine mutase: glmM (AS4_01780).
3) alpha-D-Glucosamine 1-phosphate => N-Acetyl-alpha-D-glucosamine 1-phosphate. Acetyl-CoA + alpha-D-Glucosamine 1-phosphate <=> CoA + N-Acetyl-alpha-D-glucosamine 1-phosphate (R05332, EC 2.3.1.157). Catalysed by bifunctional UDP-N-acetylglucosamine pyrophosphorylase / glucosamine-1-phosphate N-acetyltransferase: glmU (AS4_00910).
4) N-Acetyl-alpha-D-glucosamine 1-phosphate => UDP-N-acetyl-alpha-D-glucosamine. UTP + N-Acetyl-alpha-D-glucosamine 1-phosphate <=> Diphosphate + UDP-N-acetyl-alpha-D-glucosamine (R00416, EC 2.7.7.23). Catalysed by bifunctional UDP-N-acetylglucosamine pyrophosphorylase / glucosamine-1-phosphate N-acetyltransferase: glmU.
5) UDP-N-acetyl-alpha-D-glucosamine => UDP-N-acetyl-3-(1-carboxyvinyl)-D-glucosamine. Phosphoenolpyruvate + UDP-N-acetyl-alpha-D-glucosamine <=> UDP-N-acetyl-3-(1-carboxyvinyl)-D-glucosamine + Orthophosphate (R00660, EC 2.5.1.7). Catalysed by UDP-N-acetylglucosamine 1-carboxyvinyltransferase: murA (AS4_35750).
6) UDP-N-acetyl-3-(1-carboxyvinyl)-D-glucosamine => UDP-N-acetylmuramate. UDP-N-acetylmuramate + NAD+ <=> UDP-N-acetyl-3-(1-carboxyvinyl)-D-glucosamine + NADH + H+ (R03191, EC 1.3.1.98). Catalysed by UDP-N-acetylmuramate dehydrogenase: murB (AS4_25330). Alternatively: UDP-N-acetylmuramate + NADP+ <=> UDP-N-acetyl-3-(1-carboxyvinyl)-D-glucosamine + NADPH + H+ (R03192, EC 1.3.1.98). Catalysed by UDP-N-acetylmuramate dehydrogenase: murB.

## UDP-MurNAc biosynthesis, anhMurNAc => UDP-MurNAc (module M00996, complete in this genome)
1) 1,6-Anhydro-N-acetyl-beta-muramate => N-Acetylmuramic acid 6-phosphate. ATP + 1,6-Anhydro-N-acetyl-beta-muramate + H2O <=> ADP + N-Acetylmuramic acid 6-phosphate (R12755, EC 2.7.1.170). Catalysed by anhydro-N-acetylmuramic acid kinase: anmK (AS4_00090).
2) N-Acetylmuramic acid 6-phosphate => N-Acetylmuramate. N-Acetylmuramic acid 6-phosphate + H2O <=> N-Acetylmuramate + Orthophosphate (R11785, EC 3.1.3.105). Catalysed by N-acetyl-D-muramate 6-phosphate phosphatase: AS4_42820.
3) N-Acetylmuramate => N-Acetylmuramic acid alpha-1-phosphate. N-Acetylmuramate + ATP <=> N-Acetylmuramic acid alpha-1-phosphate + ADP (R11024, EC 2.7.1.221). Catalysed by N-acetylmuramate 1-kinase: AS4_19510.
4) N-Acetylmuramic acid alpha-1-phosphate => UDP-N-acetylmuramate. N-Acetylmuramic acid alpha-1-phosphate + UTP <=> UDP-N-acetylmuramate + Diphosphate (R11025, EC 2.7.7.99). Catalysed by N-acetyl-alpha-D-muramate 1-phosphate uridylyltransferase: AS4_19520.

## UDP-GlcA/GalA biosynthesis, UDP-Glc => UDP-GlcA => UDP-GalA (module M00999, complete in this genome)
1) UDP-glucose => UDP-glucuronate. UDP-glucose + H2O + 2 NAD+ <=> UDP-glucuronate + 2 NADH + 2 H+ (R00286, EC 1.1.1.22). Catalysed by UDPglucose 6-dehydrogenase: ugd (AS4_06680), AS4_42420.
2) UDP-glucuronate <=> UDP-D-galacturonate (R01385, EC 5.1.3.6). Catalysed by UDP-glucuronate 4-epimerase: AS4_06670.

## UDP-Glc biosynthesis, Glc => UDP-Glc (module M00549, partly present)
1) alpha-D-Glucose => alpha-D-Glucose 6-phosphate. Reaction R01786 or R02189. No gene is listed for this step.
2) alpha-D-Glucose 6-phosphate <=> D-Glucose 1-phosphate. D-Glucose 1-phosphate <=> alpha-D-Glucose 6-phosphate (R00959, EC 5.4.2.2). Catalysed by phosphomannomutase / phosphoglucomutase: algC (AS4_09010).
3) D-Glucose 1-phosphate <=> UDP-glucose. UTP + D-Glucose 1-phosphate <=> Diphosphate + UDP-glucose (R00289, EC 2.7.7.9). Catalysed by UTP--glucose-1-phosphate uridylyltransferase: galU (AS4_42430).

## Further reactions
- D-Mannose 6-phosphate <=> D-Mannose 1-phosphate (R01818, EC 5.4.2.8). Catalysed by phosphomannomutase: manB (AS4_42370); phosphomannomutase / phosphoglucomutase: algC.
- UDP-glucose <=> UDP-alpha-D-galactose (R00291, EC 5.1.3.2). Catalysed by UDP-glucose 4-epimerase: galE (AS4_20790), galE (AS4_42400).
- N-Acetyl-D-glucosamine => N-Acetyl-alpha-D-glucosamine 1-phosphate. N-Acetyl-D-glucosamine + ATP <=> N-Acetyl-alpha-D-glucosamine 1-phosphate + ADP (R08968, EC 2.7.1.162, 2.7.1.-). Catalysed by N-acetylmuramate 1-kinase: AS4_19510.
- Chitobiose => N-Acetyl-D-glucosamine. Chitobiose + H2O <=> 2 N-Acetyl-D-glucosamine (R00022, EC 3.2.1.52). Catalysed by beta-N-acetylhexosaminidase: nagZ (AS4_05650).
- alpha-D-Glucose 6-phosphate <=> beta-D-Fructose 6-phosphate (R02740, EC 5.3.1.9). Catalysed by glucose-6-phosphate isomerase: pgi (AS4_42410).
- alpha-D-Glucose 6-phosphate <=> D-Fructose 6-phosphate (R13199, EC 5.3.1.9). Catalysed by glucose-6-phosphate isomerase: pgi.
- D-Glucose 1-phosphate => dTDP-glucose. dTTP + D-Glucose 1-phosphate <=> Diphosphate + dTDP-glucose (R02328, EC 2.7.7.24). Catalysed by glucose-1-phosphate thymidylyltransferase: rmlA (AS4_42580).

## Modules complete in this genome
- UDP-GlcNAc biosynthesis, prokaryotes, Fru-6P => UDP-GlcNAc (M00909)
- UDP-MurNAc biosynthesis, Fru-6P => UDP-MurNAc (M00995)
- UDP-GlcA/GalA biosynthesis, UDP-Glc => UDP-GlcA => UDP-GalA (M00999)
- UDP-MurNAc biosynthesis, anhMurNAc => UDP-MurNAc (M00996)
